Pathway: Butanoate metabolism - Spirosoma foliorum
KEGG pathway sfol00650
Organism: Spirosoma foliorum (Prokaryotes > Bacteria > Bacteroidota > Spirosoma)
Projected from a reference pathway through KEGG orthologs, so not all of it need apply to this organism.
Class: Metabolism > Carbohydrate metabolism

## Reactions
* Acetyl-CoA <=> Acetoacetyl-CoA. 2 Acetyl-CoA <=> CoA + Acetoacetyl-CoA (R00238, EC 2.3.1.9). Catalysed by acetyl-CoA C-acetyltransferase: H3H32_15705, H3H32_28020.
* (S)-3-Hydroxy-3-methylglutaryl-CoA => Acetoacetate + Acetyl-CoA. (S)-3-Hydroxy-3-methylglutaryl-CoA <=> Acetyl-CoA + Acetoacetate (R01360, EC 4.1.3.4). Catalysed by hydroxymethylglutaryl-CoA lyase: H3H32_19735.
* Succinate semialdehyde => Succinate. Succinate semialdehyde + NAD+ + H2O <=> Succinate + NADH + H+ (R00713, EC 1.2.1.16). Catalysed by succinate-semialdehyde dehydrogenase / glutarate-semialdehyde dehydrogenase: H3H32_00015, H3H32_36855.
* Succinate semialdehyde => Succinate. Succinate semialdehyde + NADP+ + H2O <=> Succinate + NADPH + H+ (R00714, EC 1.2.1.16, 1.2.1.79). Catalysed by succinate-semialdehyde dehydrogenase / glutarate-semialdehyde dehydrogenase: H3H32_00015, H3H32_36855.
* Acetoacetate => Acetoacetyl-CoA. ATP + Acetoacetate + CoA <=> AMP + Diphosphate + Acetoacetyl-CoA (R01357, EC 6.2.1.16). Catalysed by acetoacetyl-CoA synthetase: H3H32_36790.
* Succinate <=> Fumarate. Quinone + Succinate <=> Hydroquinone + Fumarate (R02164, EC 1.3.5.1). Catalysed by succinate dehydrogenase flavoprotein subunit: H3H32_28800; succinate dehydrogenase iron-sulfur subunit: H3H32_28795; succinate dehydrogenase cytochrome b subunit: H3H32_11905, H3H32_28805.
* Pyruvate => (S)-2-Acetolactate. (S)-2-Acetolactate + CO2 <=> 2 Pyruvate (R00226, EC 2.2.1.6). Catalysed by acetolactate synthase I/II/III large subunit: ilvB (H3H32_33395); acetolactate synthase I/III small subunit: ilvN (H3H32_33390).
* Butanoyl-CoA => Crotonoyl-CoA. Butanoyl-CoA + FAD <=> FADH2 + Crotonoyl-CoA (R01175, EC 1.3.8.1). Catalysed by butyryl-CoA dehydrogenase: H3H32_23510.
* Crotonoyl-CoA <=> (S)-3-Hydroxybutanoyl-CoA. (S)-3-Hydroxybutanoyl-CoA <=> Crotonoyl-CoA + H2O (R03026, EC 4.2.1.17). Catalysed by 3-hydroxyacyl-CoA dehydrogenase / enoyl-CoA hydratase / 3-hydroxybutyryl-CoA epimerase: H3H32_28025.
* (S)-3-Hydroxybutanoyl-CoA <=> Acetoacetyl-CoA. (S)-3-Hydroxybutanoyl-CoA + NAD+ <=> Acetoacetyl-CoA + NADH + H+ (R01975, EC 1.1.1.35). Catalysed by 3-hydroxyacyl-CoA dehydrogenase / enoyl-CoA hydratase / 3-hydroxybutyryl-CoA epimerase: H3H32_28025; 3-hydroxyacyl-CoA dehydrogenase: H3H32_36770.
* (S)-3-Hydroxybutanoyl-CoA <=> Acetoacetyl-CoA. (S)-3-Hydroxybutanoyl-CoA + NADP+ <=> Acetoacetyl-CoA + NADPH + H+ (R01976, EC 1.1.1.157). Catalysed by 3-hydroxybutyryl-CoA dehydrogenase: H3H32_14565, H3H32_23165.
* (S)-3-Hydroxybutanoyl-CoA <=> (R)-3-Hydroxybutanoyl-CoA (R03276, EC 5.1.2.3). Catalysed by 3-hydroxyacyl-CoA dehydrogenase / enoyl-CoA hydratase / 3-hydroxybutyryl-CoA epimerase: H3H32_28025.

## Other genes on the map
* H3H32_04800: CoA transferase subunit
* H3H32_04810: CoA transferase subunit
